Organism: Dioscorea dumetorum
Source: MapMan bin assignment (PLAZA 5.0)

3-hydroxypropionate dehydrogenase (1):
DDU272G0322

MapMan bin: Amino acid metabolism > degradation > branched-chain amino acid > isoleucine
Identifier: 4.2.7.7
Parent bin: Amino acid metabolism > degradation > branched-chain amino acid
Child terms with annotated genes: Amino acid metabolism > degradation > branched-chain amino acid > isoleucine > 3-hydroxypropionate dehydrogenase (1)
